Processing of Capped Intronless Pre-mRNA

Organism: Danio rerio
Source: Reactome R-DRE-75067; GO: mRNA 3'-end processing (GO:0031124)

Inferred computationally, by protein orthology, from the curated human pathway; names of forms and residue numbers follow that pathway's proteins.

Parent pathway: Metabolism of RNA
Contains the pathways:
- Processing of Intronless Pre-mRNAs

PMID: 12242288, 10571029, 7597053, 11031238, 12408966

Members (sub-pathways included) (17): Q5RHJ8, clp1, cpsf1, cpsf2, cpsf3, cpsf4, cpsf6, cstf1, cstf2, cstf3, fip1l1b, ncbp2, nudt21, pabpn1, pcf11, sympk, wdr33